L-cysteine biosynthesis in Eubacterium maltosivorans

Class: Amino-acid biosynthesis. Proteins placed by automatic annotation (unreviewed entries).

Sub-pathway: L-cysteine from L-serine
Step 2 of 2: cysteine synthase (EC 2.5.1.47). Genes: cysK (CPZ25_013950, A0A4P9C9W4), cysK (CPZ25_018580, A0A4P9CC48)
  O-acetyl-L-serine + hydrogen sulfide = L-cysteine + acetate [RHEA:14829]
